Haemophilus sp. HN_Hi18

Carbohydrate-active enzymes of this genome, by CAZy family (locus or protein name [GenBank protein]).
Taxonomy ID: 3416082
Lineage: cellular organisms; Bacteria; Pseudomonadati; Pseudomonadota; Gammaproteobacteria; Pasteurellales; Pasteurellaceae; Haemophilus; unclassified Haemophilus
Glycoside Hydrolases (GH) in 11 proteins; GlycosylTransferases (GT) in 27 proteins; Carbohydrate Esterases (CE) in 2 proteins; Carbohydrate-Binding Modules (CBM) in 4 proteins

GH3 (1): ACPT9J_00165 (NagZ) [XRO12066.1]
GH19 (1): ACPT9J_06175 [XRO11466.1]
GH23 (3): ACPT9J_00565 [XRO12140.1]; ACPT9J_02830 (MltF) [XRO12553.1]; ACPT9J_00990 (MltC) [XRO12218.1]
GH24 (1): ACPT9J_05410 [XRO11326.1]
GH31 (1): ACPT9J_04495 [XRO12829.1]
GH77 (1): ACPT9J_06720 (MalQ) [XRO11570.1]
GH102 (1): ACPT9J_03870 (MltA) [XRO12738.1]
GT2 (4): ACPT9J_07550 (LsgF) [XRO11715.1]; ACPT9J_09070 [XRO11992.1]; ACPT9J_01660 [XRO12345.1]; ACPT9J_07555 (LsgE) [XRO11716.1]
GT4 (1): ACPT9J_07565 (LsgC) [XRO11718.1]
GT5 (1): ACPT9J_06740 (GlgA) [XRO11574.1]
GT8 (1): ACPT9J_03095 [XRO12879.1]
GT9 (4): ACPT9J_02180 [XRO12429.1]; ACPT9J_08595 (WaaF) [XRO11910.1]; ACPT9J_01435 [XRO12301.1]; ACPT9J_03110 [XRO12601.1]
GT19 (1): ACPT9J_08810 (LpxB) [XRO11950.1]
GT25 (4): ACPT9J_07560 (LsgD) [XRO11717.1]; ACPT9J_02170 (fragment) [XRO12873.1]; ACPT9J_00885 [XRO12202.1]; ACPT9J_02185 (fragment) [XRO12430.1]
GT28 (1): ACPT9J_04805 (MurG) [XRO11217.1]
GT30 (1): ACPT9J_01665 (WaaA) [XRO12346.1]
GT35 (1): ACPT9J_06745 [XRO11575.1]
GT42 (1): ACPT9J_02790 [XRO12545.1]
GT51 (3): ACPT9J_02970 [XRO12579.1]; ACPT9J_00555 (MtgA) [XRO12138.1]; ACPT9J_05260 (MrcB) [XRO11300.1]
GT52 (1): ACPT9J_07570 (LsgB) [XRO11719.1]
GT107+GT107 (1): ACPT9J_09040 (fragment) [XRO12909.1]
GT119 (2): ACPT9J_04800 (FtsW) [XRO11216.1]; ACPT9J_04615 (RodA) [XRO12851.1]
CE9 (1): ACPT9J_08280 (NagA) [XRO11850.1]
CE11 (1): ACPT9J_04835 (LpxC) [XRO11223.1]
CBM48+GH13 (2): ACPT9J_06725 (GlgB) [XRO11571.1]; ACPT9J_06730 (GlgX) [XRO11572.1]
CBM50 (1): ACPT9J_01190 (NlpD) [XRO12256.1]
CBM50+CBM50 (1): ACPT9J_04430 [XRO12816.1]